# Protein biosynthesis > aminoacyl-tRNA synthetase activities > glutamyl-tRNA-dependent amidotransferase complex > component GatB

Organism: Chenopodium quinoa
Source: MapMan bin assignment (MapMan store resource 546)

Genes assigned to this bin (2):
- aur62031623-ra
- aur62015690-ra

Identifier: 17.2.8.2
Parent bin: Protein biosynthesis > aminoacyl-tRNA synthetase activities > glutamyl-tRNA-dependent amidotransferase complex
